A KEGG organism pathway
Organism: Borrelia venezuelensis (Prokaryotes > Bacteria > Spirochaetota > Borrelia)
Genes are placed on KEGG's reference pathway by orthology. The organism may not use every step.

Reaction sequence 1 (genes listed for only part of it):
(1) alpha-D-Glucose => alpha-D-Glucose 6-phosphate. Reaction R01786 or R02189. No gene is listed for this step.
(2) alpha-D-Glucose 6-phosphate <=> D-Glucose 1-phosphate. D-Glucose 1-phosphate <=> alpha-D-Glucose 6-phosphate (R00959, EC 5.4.2.2). Catalysed by phosphoglucomutase: bvRMA01_000004, bvRMA01_000863, bvRMA01_000921, bvRMA01_001041.
(3) D-Glucose 1-phosphate <=> UDP-glucose. UTP + D-Glucose 1-phosphate <=> Diphosphate + UDP-glucose (R00289, EC 2.7.7.9). Catalysed by UTP--glucose-1-phosphate uridylyltransferase: bvRMA01_000003, bvRMA01_000201, bvRMA01_000864, bvRMA01_000920, bvRMA01_001042.

Reaction sequence 2 (genes listed for only part of it):
(1) D-Fructose 6-phosphate <=> D-Mannose 6-phosphate. D-Mannose 6-phosphate <=> D-Fructose 6-phosphate (R00772, EC 5.3.1.8). Catalysed by mannose-6-phosphate isomerase: manA (bvRMA01_000398).
(2) D-Mannose 6-phosphate <=> D-Mannose 1-phosphate (R01818, EC 5.4.2.8). Catalysed by phosphomannomutase: bvRMA01_000849.
(3) D-Mannose 1-phosphate <=> GDP-mannose. Reaction R00885. No gene is listed for this step.

Further reactions:
  UDP-N-acetyl-alpha-D-glucosamine => UDP-N-acetyl-3-(1-carboxyvinyl)-D-glucosamine. Phosphoenolpyruvate + UDP-N-acetyl-alpha-D-glucosamine <=> UDP-N-acetyl-3-(1-carboxyvinyl)-D-glucosamine + Orthophosphate (R00660, EC 2.5.1.7). Catalysed by UDP-N-acetylglucosamine 1-carboxyvinyltransferase: murA (bvRMA01_000474).
  UDP-N-acetyl-3-(1-carboxyvinyl)-D-glucosamine => UDP-N-acetylmuramate. UDP-N-acetylmuramate + NAD+ <=> UDP-N-acetyl-3-(1-carboxyvinyl)-D-glucosamine + NADH + H+ (R03191, EC 1.3.1.98). Catalysed by UDP-N-acetylmuramate dehydrogenase: bvRMA01_000598.
  UDP-N-acetyl-3-(1-carboxyvinyl)-D-glucosamine => UDP-N-acetylmuramate. UDP-N-acetylmuramate + NADP+ <=> UDP-N-acetyl-3-(1-carboxyvinyl)-D-glucosamine + NADPH + H+ (R03192, EC 1.3.1.98). Catalysed by UDP-N-acetylmuramate dehydrogenase: bvRMA01_000598.
  UDP-glucuronate <=> UDP-D-galacturonate (R01385, EC 5.1.3.6). Catalysed by UDP-glucuronate 4-epimerase: bvRMA01_000440.
  D-Glucosamine 6-phosphate => D-Fructose 6-phosphate. D-Glucosamine 6-phosphate + H2O <=> D-Fructose 6-phosphate + Ammonia (R00765, EC 3.5.99.6). Catalysed by glucosamine-6-phosphate deaminase: bvRMA01_000147.
  N-Acetyl-D-mannosamine 6-phosphate <=> N-Acetyl-D-glucosamine 6-phosphate. N-Acetyl-D-glucosamine 6-phosphate <=> N-Acetyl-D-mannosamine 6-phosphate (R02087, EC 5.1.3.9). Catalysed by N-acylglucosamine-6-phosphate 2-epimerase: bvRMA01_000648.
  N-Acetyl-D-glucosamine 6-phosphate => D-Glucosamine 6-phosphate. N-Acetyl-D-glucosamine 6-phosphate + H2O <=> D-Glucosamine 6-phosphate + Acetate (R02059, EC 3.5.1.25). Catalysed by N-acetylglucosamine-6-phosphate deacetylase: nagA (bvRMA01_000146).
  N-Acetyl-D-glucosamine => N-Acetyl-D-glucosamine 6-phosphate. Protein N(pi)-phospho-L-histidine + N-Acetyl-D-glucosamine <=> Protein histidine + N-Acetyl-D-glucosamine 6-phosphate (R05199, EC 2.7.1.193). Catalysed by sugar PTS system EIIA component: crr (bvRMA01_000559); N-acetylglucosamine PTS system EIICBA or EIICB component: bvRMA01_000839.
  Chitobiose => N-Acetyl-D-glucosamine. Chitobiose + H2O <=> 2 N-Acetyl-D-glucosamine (R00022, EC 3.2.1.52). Catalysed by beta-N-acetylhexosaminidase: bvRMA01_000002, bvRMA01_000623, bvRMA01_000919, bvRMA01_001043, bvRMA01_001171, bvRMA01_001203.
  N-Acetylmuramate => N-Acetylmuramic acid 6-phosphate. N-Acetylmuramate + Protein N(pi)-phospho-L-histidine <=> N-Acetylmuramic acid 6-phosphate + Protein histidine (R08559, EC 2.7.1.192). Catalysed by sugar PTS system EIIA component: crr.
  alpha-D-Glucose 6-phosphate <=> beta-D-Fructose 6-phosphate (R02740, EC 5.3.1.9). Catalysed by glucose-6-phosphate isomerase: bvRMA01_000737.
  alpha-D-Glucose 6-phosphate <=> D-Fructose 6-phosphate (R13199, EC 5.3.1.9). Catalysed by glucose-6-phosphate isomerase: bvRMA01_000737.
  D-Glucose => alpha-D-Glucose 6-phosphate. Protein N(pi)-phospho-L-histidine + D-Glucose <=> Protein histidine + alpha-D-Glucose 6-phosphate (R02738, EC 2.7.1.199). Catalysed by sugar PTS system EIIA component: crr; maltose/glucose PTS system EIICB component: bvRMA01_000113, bvRMA01_000649, bvRMA01_001185, bvRMA01_001186, bvRMA01_001217, bvRMA01_001218.

The pathway described above: Amino sugar and nucleotide sugar metabolism - Borrelia venezuelensis
KEGG pathway bvw00520
Class: Metabolism > Glycan biosynthesis and metabolism
